Psychrobacter_glaciei_S33_bc28_testmultiplegenomes (TheMEMOLab/SalmonMicrobialGenomeAtlas_SMGA): Pyrimidine metabolism
Organism: Psychrobacter glaciei
35 reactions and 25 genes.
The model file names no subsystems; reactions are grouped by the subsystem or pathway that their identifiers have in BiGG, VMH, KEGG or MetaCyc, so a group may be only a fragment of its pathway.

1. ATP 2 deoxy 5 hydroxymethylcytidine 5 diphosphate phosphotransferase, EC 2.7.4.6
   ATP + 2do5hmc5dp => ADP + 2do5hmc5tp  (cytosol)
   Genes: Psychrobacter_glaciei_S33_bc28__testmultiplegenomes.RAST.CDS.2587

2. ATP UDP phosphotransferase, EC 2.7.4.6
   ATP + UDP <=> ADP + UTP  (cytosol)
   Genes: Psychrobacter_glaciei_S33_bc28__testmultiplegenomes.RAST.CDS.2587

3. UTP ammonia ligase ADP forming, EC 6.3.4.2
   ATP + Ammonium + UTP => 2 H+ + ADP + Phosphate + CTP  (cytosol)
   Genes: Psychrobacter_glaciei_S33_bc28__testmultiplegenomes.RAST.CDS.1062

4. CTP diphosphohydrolase diphosphate forming, EC 3.6.1.-, 3.6.1.65, 3.6.1.8
   H2O + CTP => 2 H+ + Diphosphate + CMP  (cytosol)
   Genes: Psychrobacter_glaciei_S33_bc28__testmultiplegenomes.RAST.CDS.1902

5. CTP aminohydrolase, EC 3.5.4.13
   H2O + H+ + CTP => Ammonium + UTP  (cytosol)
   Genes: Psychrobacter_glaciei_S33_bc28__testmultiplegenomes.RAST.CDS.812

6. UTP L glutamine amido ligase ADP forming, EC 6.3.4.2
   ATP + H2O + L-Glutamine + UTP => 2 H+ + ADP + Phosphate + L-Glutamate + CTP  (cytosol)
   Genes: Psychrobacter_glaciei_S33_bc28__testmultiplegenomes.RAST.CDS.1062

7. ATP CDP phosphotransferase, EC 2.7.4.6
   ATP + CDP <=> ADP + CTP  (cytosol)
   Genes: Psychrobacter_glaciei_S33_bc28__testmultiplegenomes.RAST.CDS.2587

8. Uridine triphosphate pyrophosphohydrolase, EC 3.6.1.19, 3.6.1.8
   H2O + UTP => 2 H+ + Diphosphate + UMP  (cytosol)
   Genes: Psychrobacter_glaciei_S33_bc28__testmultiplegenomes.RAST.CDS.1902

9. ATP UMP phosphotransferase, EC 2.7.4.14, 2.7.4.22, 2.7.4.4
   ATP + H+ + UMP <=> ADP + UDP  (cytosol)
   Genes: Psychrobacter_glaciei_S33_bc28__testmultiplegenomes.RAST.CDS.975

10. Uridine 5 monophosphate phosphohydrolase, EC 3.1.3.5
   H2O + UMP => Phosphate + Uridine  (cytosol)
   Genes: Psychrobacter_glaciei_S33_bc28__testmultiplegenomes.RAST.CDS.1967 or Psychrobacter_glaciei_S33_bc28__testmultiplegenomes.RAST.CDS.1491 or Psychrobacter_glaciei_S33_bc28__testmultiplegenomes.RAST.CDS.2600

11. Cytidine 5 monophosphate phosphohydrolase, EC 3.1.3.5, 3.1.3.91
   H2O + CMP => Phosphate + Cytidine  (cytosol)
   Genes: Psychrobacter_glaciei_S33_bc28__testmultiplegenomes.RAST.CDS.1967 or Psychrobacter_glaciei_S33_bc28__testmultiplegenomes.RAST.CDS.1491 or Psychrobacter_glaciei_S33_bc28__testmultiplegenomes.RAST.CDS.2600

12. ATP CMP phosphotransferase, EC 2.7.4.14, 2.7.4.25
   ATP + H+ + CMP <=> ADP + CDP  (cytosol)
   Genes: Psychrobacter_glaciei_S33_bc28__testmultiplegenomes.RAST.CDS.927

13. 2 Deoxycytidine diphosphate oxidized thioredoxin 2 oxidoreductase, EC 1.17.4.1
   CDP + Reduced thioredoxin => H2O + DCDP + Oxidized thioredoxin  (cytosol)
   Genes: Psychrobacter_glaciei_S33_bc28__testmultiplegenomes.RAST.CDS.641 or Psychrobacter_glaciei_S33_bc28__testmultiplegenomes.RAST.CDS.635

14. ATP dCMP phosphotransferase, EC 2.7.4.14, 2.7.4.25
   ATP + H+ + DCMP <=> ADP + DCDP  (cytosol)
   Genes: Psychrobacter_glaciei_S33_bc28__testmultiplegenomes.RAST.CDS.927

15. ATP dCDP phosphotransferase, EC 2.7.4.6
   ATP + DCDP <=> ADP + DCTP  (cytosol)
   Genes: Psychrobacter_glaciei_S33_bc28__testmultiplegenomes.RAST.CDS.2587

16. dCTP aminohydrolase, EC 3.5.4.13
   H2O + H+ + DCTP => Ammonium + DUTP  (cytosol)
   Genes: Psychrobacter_glaciei_S33_bc28__testmultiplegenomes.RAST.CDS.812

17. dUTP nucleotidohydrolase, EC 3.6.1.19, 3.6.1.23
   H2O + DUTP => 2 H+ + Diphosphate + DUMP  (cytosol)
   Genes: Psychrobacter_glaciei_S33_bc28__testmultiplegenomes.RAST.CDS.2503

18. ATP dUMP phosphotransferase, EC 2.7.4.4, 2.7.4.9
   ATP + H+ + DUMP <=> ADP + DUDP  (cytosol)
   Genes: Psychrobacter_glaciei_S33_bc28__testmultiplegenomes.RAST.CDS.1944

19. ATP dUDP phosphotransferase, EC 2.7.4.6
   ATP + DUDP <=> ADP + DUTP  (cytosol)
   Genes: Psychrobacter_glaciei_S33_bc28__testmultiplegenomes.RAST.CDS.2587

20. 5 10 Methylenetetrahydrofolate dUMP C methyltransferase, EC 2.1.1.45
   5,10-Methylenetetrahydrofolate + DUMP => 7,8-Dihydrofolate + DTMP  (cytosol)
   Genes: Psychrobacter_glaciei_S33_bc28__testmultiplegenomes.RAST.CDS.1555

21. Thymidylate 5 phosphohydrolase, EC 3.1.3.35, 3.1.3.5
   H2O + DTMP => Phosphate + Thymidine  (cytosol)
   Genes: Psychrobacter_glaciei_S33_bc28__testmultiplegenomes.RAST.CDS.1967 or Psychrobacter_glaciei_S33_bc28__testmultiplegenomes.RAST.CDS.1491 or Psychrobacter_glaciei_S33_bc28__testmultiplegenomes.RAST.CDS.2600

22. ATP dTMP phosphotransferase, EC 2.7.4.12, 2.7.4.13, 2.7.4.9
   ATP + H+ + DTMP <=> ADP + DTDP  (cytosol)
   Genes: Psychrobacter_glaciei_S33_bc28__testmultiplegenomes.RAST.CDS.1944

23. ATP dTDP phosphotransferase, EC 2.7.4.6
   ATP + DTDP <=> ADP + DTTP  (cytosol)
   Genes: Psychrobacter_glaciei_S33_bc28__testmultiplegenomes.RAST.CDS.2587

24. 2 Deoxyuridine 5 monophosphate phosphohydrolase, EC 3.1.3.5
   H2O + DUMP => Phosphate + Deoxyuridine  (cytosol)
   Genes: Psychrobacter_glaciei_S33_bc28__testmultiplegenomes.RAST.CDS.2600 or Psychrobacter_glaciei_S33_bc28__testmultiplegenomes.RAST.CDS.2600 or Psychrobacter_glaciei_S33_bc28__testmultiplegenomes.RAST.CDS.1491 or Psychrobacter_glaciei_S33_bc28__testmultiplegenomes.RAST.CDS.1967

25. NADPH oxidized thioredoxin oxidoreductase, EC 1.6.4.5, 1.8.1.9
   H+ + NADPH + Oxidized thioredoxin <=> NADP+ + Reduced thioredoxin  (cytosol)
   Genes: Psychrobacter_glaciei_S33_bc28__testmultiplegenomes.RAST.CDS.2274

26. 2 Deoxyuridine 5 diphosphate oxidized thioredoxin 2 oxidoreductase, EC 1.17.4.1
   UDP + Reduced thioredoxin => H2O + DUDP + Oxidized thioredoxin  (cytosol)
   Genes: Psychrobacter_glaciei_S33_bc28__testmultiplegenomes.RAST.CDS.641 or Psychrobacter_glaciei_S33_bc28__testmultiplegenomes.RAST.CDS.635

27. hydrogen carbonate L glutamine amido ligase ADP forming carbamate phosphorylating, EC 6.3.5.5
   2 ATP + H2O + L-Glutamine + Bicarbonate => 2 H+ + 2 ADP + Phosphate + L-Glutamate + Carbamoyl phosphate  (cytosol)
   Genes: Psychrobacter_glaciei_S33_bc28__testmultiplegenomes.RAST.CDS.676 and Psychrobacter_glaciei_S33_bc28__testmultiplegenomes.RAST.CDS.675

28. carbamoyl phosphate L aspartate carbamoyltransferase, EC 2.1.3.2
   Carbamoyl phosphate + L-Aspartate => H+ + Phosphate + N-Carbamoyl-L-aspartate  (cytosol)
   Genes: Psychrobacter_glaciei_S33_bc28__testmultiplegenomes.RAST.CDS.2455

29. S dihydroorotate amidohydrolase, EC 3.5.2.3
   H2O + dhor_S <=> H+ + N-Carbamoyl-L-aspartate  (cytosol)
   Genes: Psychrobacter_glaciei_S33_bc28__testmultiplegenomes.RAST.CDS.2456 or Psychrobacter_glaciei_S33_bc28__testmultiplegenomes.RAST.CDS.1051

30. UMP diphosphate phospho alpha D ribosyltransferase, EC 2.4.2.9
   5-Phospho-alpha-D-ribose 1-diphosphate + Uracil => H+ + Diphosphate + UMP  (cytosol)
   Genes: Psychrobacter_glaciei_S33_bc28__testmultiplegenomes.RAST.CDS.1498

31. P1 P4 bis5 uridyl tetraphosphate uridylohydrolase, EC 3.6.1.17
   H2O + up4g => H+ + UTP + UMP  (cytosol)
   Genes: Psychrobacter_glaciei_S33_bc28__testmultiplegenomes.RAST.CDS.555

32. 2 Deoxycytidine 5 monophosphate phosphohydrolase, EC 3.1.3.-, 3.1.3.5
   H2O + DCMP => Phosphate + Deoxycytidine  (cytosol)
   Genes: Psychrobacter_glaciei_S33_bc28__testmultiplegenomes.RAST.CDS.2600 or Psychrobacter_glaciei_S33_bc28__testmultiplegenomes.RAST.CDS.1491 or Psychrobacter_glaciei_S33_bc28__testmultiplegenomes.RAST.CDS.1967

33. Orotidine 5 phosphate diphosphate phospho alpha D ribosyl transferase, EC 2.4.2.10
   5-Phospho-alpha-D-ribose 1-diphosphate + Orotate => H+ + Diphosphate + Orotidine 5'-phosphate  (cytosol)
   Genes: Psychrobacter_glaciei_S33_bc28__testmultiplegenomes.RAST.CDS.1241

34. orotidine 5 phosphate carboxy lyase UMP forming, EC 4.1.1.23
   H+ + Orotidine 5'-phosphate => CO2 + UMP  (cytosol)
   Genes: Psychrobacter_glaciei_S33_bc28__testmultiplegenomes.RAST.CDS.923

35. 3 hydroxypropionate NADP plus oxidoreductase, EC 1.1.1.-, 1.1.1.298
   NADP+ + 3-Hydroxypropanoate <=> H+ + NADPH + Malonate semialdehyde  (cytosol)
   Genes: Psychrobacter_glaciei_S33_bc28__testmultiplegenomes.RAST.CDS.1499